Benzoate degradation - Trueperella bernardiae
KEGG pathway tber00362
Organism: Trueperella bernardiae (Prokaryotes > Bacteria > Actinomycetota > Trueperella)
Derived from the reference map by orthology, which does not show that the pathway is active here.
Only part of this genome's gene assignments is listed here.
Class: Metabolism > Xenobiotics biodegradation and metabolism

Reactions:
3-Carboxy-cis,cis-muconate => 2-Carboxy-2,5-dihydro-5-oxofuran-2-acetate. 2-Carboxy-2,5-dihydro-5-oxofuran-2-acetate <=> 3-Carboxy-cis,cis-muconate (R03307, EC 5.5.1.2). Catalysed by 3-carboxy-cis,cis-muconate cycloisomerase: QPC17_06675.
